Organism: Zea mays HP301
Source: MaizeGDB_E2P2_HP301 E2P2 pathway table (computationally predicted pathway/genome database)

Steps:
1. 5 H+ [in] + NADH [in] + a ubiquinone <=> 4 H+ [out] + NAD+ [in] + a ubiquinol (EC 7.1.1.2; location: inner membrane (sensu Gram-negative Bacteria))
   no enzyme is linked to this step in the database
2. a ubiquinol + 2 oxidized c-type cytochrome [out] => 2 H+ [out] + a ubiquinone + 2 reduced c-type cytochrome [out] (EC 7.1.1.8)
   no enzyme is linked to this step in the database
3. dioxygen [in] + 8 H+ [in] + 4 reduced c-type cytochrome [out] => 4 H+ [out] + 2 H2O [in] + 4 oxidized c-type cytochrome [out] (EC 7.1.1.9)
   enzyme: cytochrome-c oxidase, encoded by Zm00027ab000050, Zm00027ab003060, Zm00027ab003640, Zm00027ab003650, Zm00027ab005920, Zm00027ab006840, Zm00027ab010600, Zm00027ab010930, Zm00027ab012500, Zm00027ab013440, Zm00027ab015470, Zm00027ab019190, Zm00027ab020340, Zm00027ab022140, Zm00027ab023440, Zm00027ab024010, Zm00027ab024980, Zm00027ab028860, Zm00027ab030930, Zm00027ab032930, Zm00027ab035770, Zm00027ab036320, Zm00027ab037840, Zm00027ab040380, Zm00027ab041650, Zm00027ab051340, Zm00027ab052550, Zm00027ab053340, Zm00027ab055340, Zm00027ab057230, Zm00027ab059810, Zm00027ab061790, Zm00027ab065260, Zm00027ab065310, Zm00027ab065850, Zm00027ab066210, Zm00027ab066800, Zm00027ab071800, Zm00027ab073010, Zm00027ab076130, Zm00027ab077040, Zm00027ab077700, Zm00027ab077730, Zm00027ab078330, Zm00027ab078340, Zm00027ab083830, Zm00027ab084090, Zm00027ab084110, Zm00027ab085030, Zm00027ab086430, Zm00027ab086540, Zm00027ab095350, Zm00027ab096800, Zm00027ab097660, Zm00027ab103160, Zm00027ab103570, Zm00027ab110520, Zm00027ab111420, Zm00027ab115110, Zm00027ab115300, Zm00027ab115410, Zm00027ab117110, Zm00027ab117610, Zm00027ab118220, Zm00027ab121330, Zm00027ab123270, Zm00027ab125280, Zm00027ab128340, Zm00027ab130810, Zm00027ab131590, Zm00027ab136250, Zm00027ab137340, Zm00027ab139930, Zm00027ab142150, Zm00027ab142540, Zm00027ab145360, Zm00027ab145440, Zm00027ab147250, Zm00027ab147550, Zm00027ab150420, Zm00027ab151510, Zm00027ab151610, Zm00027ab151860, Zm00027ab154440, Zm00027ab154830, Zm00027ab155960, Zm00027ab156940, Zm00027ab161860, Zm00027ab162920, Zm00027ab162950, Zm00027ab163030, Zm00027ab163920, Zm00027ab164620, Zm00027ab164700, Zm00027ab167050, Zm00027ab171170, Zm00027ab171910, Zm00027ab171970, Zm00027ab179980, Zm00027ab186120, Zm00027ab190690, Zm00027ab190930, Zm00027ab191500, Zm00027ab191510, Zm00027ab193430, Zm00027ab196520, Zm00027ab198850, Zm00027ab199110, Zm00027ab201390, Zm00027ab202330, Zm00027ab202960, Zm00027ab205860, Zm00027ab206370, Zm00027ab211170, Zm00027ab214200, Zm00027ab214760, Zm00027ab215470, Zm00027ab216840, Zm00027ab217440, Zm00027ab220690, Zm00027ab223460, Zm00027ab225090, Zm00027ab225980, Zm00027ab227530, Zm00027ab229330, Zm00027ab230310, Zm00027ab230880, Zm00027ab231330, Zm00027ab231510, Zm00027ab234910, Zm00027ab235110, Zm00027ab236840, Zm00027ab245630, Zm00027ab247340, Zm00027ab248310, Zm00027ab248490, Zm00027ab248600, Zm00027ab252250, Zm00027ab254590, Zm00027ab255310, Zm00027ab256060, Zm00027ab257740, Zm00027ab258080, Zm00027ab258930, Zm00027ab263410, Zm00027ab263900, Zm00027ab264570, Zm00027ab265240, Zm00027ab270230, Zm00027ab271990, Zm00027ab274100, Zm00027ab277160, Zm00027ab277770, Zm00027ab281470, Zm00027ab282000, Zm00027ab283050, Zm00027ab283340, Zm00027ab284530, Zm00027ab285080, Zm00027ab285440, Zm00027ab286750, Zm00027ab288990, Zm00027ab290020, Zm00027ab290440, Zm00027ab293150, Zm00027ab293500, Zm00027ab298780, Zm00027ab299170, Zm00027ab301590, Zm00027ab301780, Zm00027ab302600, Zm00027ab302770, Zm00027ab303620, Zm00027ab305320, Zm00027ab305520, Zm00027ab308810, Zm00027ab310090, Zm00027ab310270, Zm00027ab310770, Zm00027ab310780, Zm00027ab311420, Zm00027ab314380, Zm00027ab314640, Zm00027ab317200, Zm00027ab317210, Zm00027ab317380, Zm00027ab320590, Zm00027ab321020, Zm00027ab321870, Zm00027ab325240, Zm00027ab330820, Zm00027ab331350, Zm00027ab333070, Zm00027ab333470, Zm00027ab334600, Zm00027ab335080, Zm00027ab338150, Zm00027ab338290, Zm00027ab341760, Zm00027ab344180, Zm00027ab349050, Zm00027ab349670, Zm00027ab352840, Zm00027ab352850, Zm00027ab358300, Zm00027ab362350, Zm00027ab362360, Zm00027ab362900, Zm00027ab363050, Zm00027ab363980, Zm00027ab364420, Zm00027ab368470, Zm00027ab369880, Zm00027ab369920, Zm00027ab374980, Zm00027ab377120, Zm00027ab377550, Zm00027ab379050, Zm00027ab379060, Zm00027ab382060, Zm00027ab383570, Zm00027ab389050, Zm00027ab389200, Zm00027ab389400, Zm00027ab389570, Zm00027ab389580, Zm00027ab392230, Zm00027ab392770, Zm00027ab393190, Zm00027ab393390, Zm00027ab395410, Zm00027ab400900, Zm00027ab401650, Zm00027ab404450, Zm00027ab406820, Zm00027ab407680, Zm00027ab408830, Zm00027ab410390, Zm00027ab412760, Zm00027ab413350, Zm00027ab415080, Zm00027ab416880, Zm00027ab419530, Zm00027ab420740, Zm00027ab424770, Zm00027ab427370, Zm00027ab429140, Zm00027ab429710, Zm00027ab429860, Zm00027ab429870, Zm00027ab431150, Zm00027ab431340, Zm00027ab431700, Zm00027ab433260, Zm00027ab437780, Zm00027ab439690, Zm00027ab439950, Zm00027ab440850, Zm00027ab442530, Zm00027ab444120, Zm00027ab446160
4. a ubiquinone + succinate [in] => a ubiquinol + fumarate [in] (EC 1.3.5.1; location: inner membrane (sensu Gram-negative Bacteria))
   enzyme: succinate dehydrogenase, encoded by Zm00027ab030810, Zm00027ab045130, Zm00027ab099410, Zm00027ab118560, Zm00027ab120400, Zm00027ab128860, Zm00027ab175910, Zm00027ab177880, Zm00027ab225350, Zm00027ab233470, Zm00027ab265990, Zm00027ab282440, Zm00027ab296020, Zm00027ab296240, Zm00027ab304580, Zm00027ab320040, Zm00027ab342600, Zm00027ab342880, Zm00027ab363070, Zm00027ab379640, Zm00027ab424520, Zm00027ab429200

Genes (283): Zm00027ab000050, Zm00027ab003060, Zm00027ab003640, Zm00027ab003650, Zm00027ab005920, Zm00027ab006840, Zm00027ab010600, Zm00027ab010930, Zm00027ab012500, Zm00027ab013440, Zm00027ab015470, Zm00027ab019190, Zm00027ab020340, Zm00027ab022140, Zm00027ab023440, Zm00027ab024010, Zm00027ab024980, Zm00027ab028860, Zm00027ab030930, Zm00027ab032930, Zm00027ab035770, Zm00027ab036320, Zm00027ab037840, Zm00027ab040380, Zm00027ab041650, Zm00027ab051340, Zm00027ab052550, Zm00027ab053340, Zm00027ab055340, Zm00027ab057230, Zm00027ab059810, Zm00027ab061790, Zm00027ab065260, Zm00027ab065310, Zm00027ab065850, Zm00027ab066210, Zm00027ab066800, Zm00027ab071800, Zm00027ab073010, Zm00027ab076130, Zm00027ab077040, Zm00027ab077700, Zm00027ab077730, Zm00027ab078330, Zm00027ab078340, Zm00027ab083830, Zm00027ab084090, Zm00027ab084110, Zm00027ab085030, Zm00027ab086430, Zm00027ab086540, Zm00027ab095350, Zm00027ab096800, Zm00027ab097660, Zm00027ab103160, Zm00027ab103570, Zm00027ab110520, Zm00027ab111420, Zm00027ab115110, Zm00027ab115300, Zm00027ab115410, Zm00027ab117110, Zm00027ab117610, Zm00027ab118220, Zm00027ab121330, Zm00027ab123270, Zm00027ab125280, Zm00027ab128340, Zm00027ab130810, Zm00027ab131590, Zm00027ab136250, Zm00027ab137340, Zm00027ab139930, Zm00027ab142150, Zm00027ab142540, Zm00027ab145360, Zm00027ab145440, Zm00027ab147250, Zm00027ab147550, Zm00027ab150420, Zm00027ab151510, Zm00027ab151610, Zm00027ab151860, Zm00027ab154440, Zm00027ab154830, Zm00027ab155960, Zm00027ab156940, Zm00027ab161860, Zm00027ab162920, Zm00027ab162950, Zm00027ab163030, Zm00027ab163920, Zm00027ab164620, Zm00027ab164700, Zm00027ab167050, Zm00027ab171170, Zm00027ab171910, Zm00027ab171970, Zm00027ab179980, Zm00027ab186120, Zm00027ab190690, Zm00027ab190930, Zm00027ab191500, Zm00027ab191510, Zm00027ab193430, Zm00027ab196520, Zm00027ab198850, Zm00027ab199110, Zm00027ab201390, Zm00027ab202330, Zm00027ab202960, Zm00027ab205860, Zm00027ab206370, Zm00027ab211170, Zm00027ab214200, Zm00027ab214760, Zm00027ab215470, Zm00027ab216840, Zm00027ab217440, Zm00027ab220690, Zm00027ab223460, Zm00027ab225090, Zm00027ab225980, Zm00027ab227530, Zm00027ab229330, Zm00027ab230310, Zm00027ab230880, Zm00027ab231330, Zm00027ab231510, Zm00027ab234910, Zm00027ab235110, Zm00027ab236840, Zm00027ab245630, Zm00027ab247340, Zm00027ab248310, Zm00027ab248490, Zm00027ab248600, Zm00027ab252250, Zm00027ab254590, Zm00027ab255310, Zm00027ab256060, Zm00027ab257740, Zm00027ab258080, Zm00027ab258930, Zm00027ab263410, Zm00027ab263900, Zm00027ab264570, Zm00027ab265240, Zm00027ab270230, Zm00027ab271990, Zm00027ab274100, Zm00027ab277160, Zm00027ab277770, Zm00027ab281470, Zm00027ab282000, Zm00027ab283050, Zm00027ab283340, Zm00027ab284530, Zm00027ab285080, Zm00027ab285440, Zm00027ab286750, Zm00027ab288990, Zm00027ab290020, Zm00027ab290440, Zm00027ab293150, Zm00027ab293500, Zm00027ab298780, Zm00027ab299170, Zm00027ab301590, Zm00027ab301780, Zm00027ab302600, Zm00027ab302770, Zm00027ab303620, Zm00027ab305320, Zm00027ab305520, Zm00027ab308810, Zm00027ab310090, Zm00027ab310270, Zm00027ab310770, Zm00027ab310780, Zm00027ab311420, Zm00027ab314380, Zm00027ab314640, Zm00027ab317200, Zm00027ab317210, Zm00027ab317380, Zm00027ab320590, Zm00027ab321020, Zm00027ab321870, Zm00027ab325240, Zm00027ab330820, Zm00027ab331350, Zm00027ab333070, Zm00027ab333470, Zm00027ab334600, Zm00027ab335080, Zm00027ab338150, Zm00027ab338290, Zm00027ab341760, Zm00027ab344180, Zm00027ab349050, Zm00027ab349670, Zm00027ab352840, Zm00027ab352850, Zm00027ab358300, Zm00027ab362350, Zm00027ab362360, Zm00027ab362900, Zm00027ab363050, Zm00027ab363980, Zm00027ab364420, Zm00027ab368470, Zm00027ab369880, Zm00027ab369920, Zm00027ab374980, Zm00027ab377120, Zm00027ab377550, Zm00027ab379050, Zm00027ab379060, Zm00027ab382060, Zm00027ab383570, Zm00027ab389050, Zm00027ab389200, Zm00027ab389400, Zm00027ab389570, Zm00027ab389580, Zm00027ab392230, Zm00027ab392770, Zm00027ab393190, Zm00027ab393390, Zm00027ab395410, Zm00027ab400900, Zm00027ab401650, Zm00027ab404450, Zm00027ab406820, Zm00027ab407680, Zm00027ab408830, Zm00027ab410390, Zm00027ab412760, Zm00027ab413350, Zm00027ab415080, Zm00027ab416880, Zm00027ab419530, Zm00027ab420740, Zm00027ab424770, Zm00027ab427370, Zm00027ab429140, Zm00027ab429710, Zm00027ab429860, Zm00027ab429870, Zm00027ab431150, Zm00027ab431340, Zm00027ab431700, Zm00027ab433260, Zm00027ab437780, Zm00027ab439690, Zm00027ab439950, Zm00027ab440850, Zm00027ab442530, Zm00027ab444120, Zm00027ab446160, Zm00027ab030810, Zm00027ab045130, Zm00027ab099410, Zm00027ab118560, Zm00027ab120400, Zm00027ab128860, Zm00027ab175910, Zm00027ab177880, Zm00027ab225350, Zm00027ab233470, Zm00027ab265990, Zm00027ab282440, Zm00027ab296020, Zm00027ab296240, Zm00027ab304580, Zm00027ab320040, Zm00027ab342600, Zm00027ab342880, Zm00027ab363070, Zm00027ab379640, Zm00027ab424520, Zm00027ab429200

The pathway described above is: aerobic respiration I (cytochrome c)

Identifier: PWY-3781
Pathway class: Aerobic Respiration; Electron Transfer Chains
Evidence in the reference record: computational

Summary (from the reference record of this pathway):
NADH and FADH2 are formed in the glycolytic and TCA cycles. Each of these energy-rich molecules has a pair of electrons with high transfer potential. The free energy liberated during transfer of those electrons can be used for synthesizing ATP. This electron transfer is performed by a series of four large electron carriers complexes also known as complex I-IV (electron transport chain or respiratory chain), present in the inner mitochondrial membrane. These complexes facilitate the passage of electrons from lower to higher redox potentials. Of those complexes, complex I and II are involved in the oxidation of NADH and FADH2. The flow of electrons resulting from this oxidation causes protons to be pumped from the matrix side to the intermembrane space. This flow generates a proton-motive force composed of a pH gradient and a membrane potential. Those protons flow back into the matrix through various routes. Particularly, protons flow back through the ATP-synthesizing complex embedded in the mitochondrial membrane leading to the synthesis of ATP. Aerobic respiration combines the transport of electrons resulting from the oxidation of NADH and FADH2, paralleled with the creation of a proton gradient and accompanying membrane potential, leading to the synthesis of ATP.
